Carbon fixation pathways in prokaryotes - Staphylococcus piscifermentans
KEGG pathway spic00720
Organism: Staphylococcus piscifermentans (Prokaryotes > Bacteria > Bacilli > Staphylococcus)
The steps and any description are KEGG's general ones. This genome's genes are matched to them by orthology.
Only part of this genome's gene assignments is listed here.
Class: Metabolism > Energy metabolism

## Phosphate acetyltransferase-acetate kinase pathway, acetyl-CoA => acetate (module M00579, complete in this genome)
1) Acetyl-CoA <=> Acetyl phosphate. Acetyl-CoA + Orthophosphate <=> CoA + Acetyl phosphate (R00230, EC 2.3.1.8). Catalysed by phosphate acetyltransferase: eutD (SAMEA4384060_2280).
2) Acetyl phosphate <=> Acetate. ATP + Acetate <=> ADP + Acetyl phosphate (R00315, EC 2.7.2.1). Catalysed by acetate kinase: ackA (SAMEA4384060_1247).

## Reductive citrate cycle (Arnon-Buchanan cycle) (module M00173, partly present)
1) Acetyl-CoA => Pyruvate. 2 Reduced ferredoxin + Acetyl-CoA + CO2 + 2 H+ <=> 2 Oxidized ferredoxin + Pyruvate + CoA (R01196, EC 1.2.7.11). Catalysed by 2-oxoglutarate/2-oxoacid ferredoxin oxidoreductase subunit alpha: porA (SAMEA4384060_1644); 2-oxoglutarate/2-oxoacid ferredoxin oxidoreductase subunit beta: porB (SAMEA4384060_1643).
2) Pyruvate => Phosphoenolpyruvate. ATP + Pyruvate + Orthophosphate <=> AMP + Phosphoenolpyruvate + Diphosphate (R00206, EC 2.7.9.1). Catalysed by pyruvate, orthophosphate dikinase: ppdK (SAMEA4384060_0837).
3) Phosphoenolpyruvate => Oxaloacetate. Reaction R00345.
* Alternative to steps 2-3: Pyruvate => Oxaloacetate. ATP + Pyruvate + HCO3- <=> ADP + Orthophosphate + Oxaloacetate (R00344, EC 6.4.1.1). Catalysed by pyruvate carboxylase: pyc (SAMEA4384060_1824).
4) Oxaloacetate => (S)-Malate. (S)-Malate + NAD+ <=> Oxaloacetate + NADH + H+ (R00342, EC 1.1.1.37). Catalysed by malate dehydrogenase: mdh (SAMEA4384060_2184).
5) (S)-Malate <=> Fumarate. (S)-Malate <=> Fumarate + H2O (R01082, EC 4.2.1.2). Catalysed by fumarate hydratase, class II: fumC (SAMEA4384060_1126).
6) Fumarate <=> Succinate. Quinone + Succinate <=> Hydroquinone + Fumarate (R02164, EC 1.3.5.1). Catalysed by succinate dehydrogenase flavoprotein subunit: sdhA_2 (SAMEA4384060_1797); succinate dehydrogenase iron-sulfur subunit: sdhB_2 (SAMEA4384060_1796); succinate dehydrogenase cytochrome b subunit: sdhC (SAMEA4384060_1798).
7) Succinate => Succinyl-CoA. ATP + Succinate + CoA <=> ADP + Orthophosphate + Succinyl-CoA (R00405, EC 6.2.1.5). Catalysed by succinyl-CoA synthetase alpha subunit: sucD (SAMEA4384060_1688); succinyl-CoA synthetase beta subunit: sucC (SAMEA4384060_1689).
8) Succinyl-CoA => 2-Oxoglutarate. 2 Reduced ferredoxin + Succinyl-CoA + CO2 + 2 H+ <=> 2 Oxidized ferredoxin + 2-Oxoglutarate + CoA (R01197, EC 1.2.7.11, 1.2.7.3). Catalysed by 2-oxoglutarate/2-oxoacid ferredoxin oxidoreductase subunit alpha: porA; 2-oxoglutarate/2-oxoacid ferredoxin oxidoreductase subunit beta: porB.
9) 2-Oxoglutarate => Isocitrate. Isocitrate + NADP+ <=> 2-Oxoglutarate + CO2 + NADPH + H+ (R00267, EC 1.1.1.42). Catalysed by isocitrate dehydrogenase: icd (SAMEA4384060_1264).
10) Isocitrate => cis-Aconitate. Isocitrate <=> cis-Aconitate + H2O (R01900, EC 4.2.1.3). Catalysed by aconitate hydratase A / 2-methylisocitrate dehydratase: citB (SAMEA4384060_1587).
11) cis-Aconitate => Citrate. Citrate <=> cis-Aconitate + H2O (R01325, EC 4.2.1.3). Catalysed by aconitate hydratase A / 2-methylisocitrate dehydratase: citB.
12) Citrate => (3S)-Citryl-CoA. Reaction R01322.
13) (3S)-Citryl-CoA => Oxaloacetate + Acetyl-CoA. Reaction R00354.

## Further reactions
* Acetyl-CoA => Malonyl-CoA. ATP + Acetyl-CoA + HCO3- <=> ADP + Orthophosphate + Malonyl-CoA (R00742, EC 6.4.1.2). Catalysed by acetyl-CoA carboxylase, biotin carboxylase subunit: accC_1 (SAMEA4384060_0493), accC_2 (SAMEA4384060_1419); acetyl-CoA carboxylase carboxyl transferase subunit alpha: accA (SAMEA4384060_1258); acetyl-CoA carboxylase carboxyl transferase subunit beta: accD (SAMEA4384060_1257); acetyl-CoA carboxylase biotin carboxyl carrier protein: accB_1 (SAMEA4384060_0492), accB_2 (SAMEA4384060_1418).
* Acetoacetyl-CoA => Acetyl-CoA. 2 Acetyl-CoA <=> CoA + Acetoacetyl-CoA (R00238, EC 2.3.1.9). Catalysed by acetyl-CoA C-acetyltransferase: vraB (SAMEA4384060_0461).
* Formate + Tetrahydrofolate => 10-Formyltetrahydrofolate. Tetrahydrofolate + Formate + ATP <=> ADP + Orthophosphate + 10-Formyltetrahydrofolate (R00943, EC 6.3.4.3). Catalysed by formate--tetrahydrofolate ligase: fhs (SAMEA4384060_1227).
* 10-Formyltetrahydrofolate => 5,10-Methenyltetrahydrofolate. 5,10-Methenyltetrahydrofolate + H2O <=> 10-Formyltetrahydrofolate + H+ (R01655, EC 3.5.4.9). Catalysed by methylenetetrahydrofolate dehydrogenase (NADP+) / methenyltetrahydrofolate cyclohydrolase: folD (SAMEA4384060_1880).
* 5,10-Methenyltetrahydrofolate => 5,10-Methylenetetrahydrofolate. 5,10-Methylenetetrahydrofolate + NADP+ <=> 5,10-Methenyltetrahydrofolate + NADPH (R01220, EC 1.5.1.5). Catalysed by methylenetetrahydrofolate dehydrogenase (NADP+) / methenyltetrahydrofolate cyclohydrolase: folD.
* Acetate => Acetyl-CoA. ATP + Acetate + CoA <=> AMP + Diphosphate + Acetyl-CoA (R00235, EC 6.2.1.1). Catalysed by acetyl-CoA synthetase: acsA_1 (SAMEA4384060_0237), acsA_2 (SAMEA4384060_1226).

## Modules complete in this genome
* Phosphate acetyltransferase-acetate kinase pathway, acetyl-CoA => acetate (M00579)
